# Styrene degradation - Paenibacillus durus
KEGG pathway pdu00643
Organism: Paenibacillus durus (Prokaryotes > Bacteria > Bacilli > Paenibacillus)
Derived from the reference map by orthology, which does not show that the pathway is active here.
Class: Metabolism > Xenobiotics biodegradation and metabolism

[Reactions]
  Acrylamide => Acrylic acid. Acrylic acid + Ammonia <=> Acrylamide + H2O (R05551, EC 3.5.1.4). Catalysed by amidase: PDUR_04030, PDUR_07515, PDUR_07900.
  2-Phenylacetamide => Phenylacetic acid. 2-Phenylacetamide + H2O <=> Phenylacetic acid + Ammonia (R02540, EC 3.5.1.4). Catalysed by amidase: PDUR_04030, PDUR_07515, PDUR_07900.
